Carbon fixation pathways in prokaryotes in Trichoplax adhaerens
Subsystem of Path2Models BMID000000141392, a genome-scale metabolic model of Trichoplax adhaerens. It holds 26 reactions and 42 genes.
The model assigns no subsystems; reactions are grouped by the KEGG pathway of their KEGG reaction, so a group may be only a fragment of its pathway. Arrows are two-way because the pipeline did not curate directions.

reaction | equation | compartment | EC | gene rule | PMID
MNXR4958_i: Succinate:CoA ligase (ADP-forming) | ADP + phosphate + succinyl-CoA(5-) <-> CoA + succinate(2-) + ATP | intracellular | 6.2.1.4, 6.2.1.5 | TRIADDRAFT_25488 or TRIADDRAFT_55336 or TRIADDRAFT_61514 | -
MNXR55430_i: Succinate:(acceptor) oxidoreductase | H(+) + succinate(2-) + FAD <-> H(+) + FADH2 + fumarate(2-) | intracellular | 1.3.5.1, 1.3.99.1 | TRIADDRAFT_38520 or TRIADDRAFT_55207 or TRIADDRAFT_63107 or TRIADDRAFT_63313 | -
MNXR2338_i: (S)-malate hydro-lyase (fumarate-forming) | H2O + fumarate(2-) <-> (S)-malate | intracellular | 4.2.1.2 | TRIADDRAFT_50429 or TRIADDRAFT_61292 | -
MNXR3464_i: (S)-malate:NAD+ oxidoreductase | H(+) + NADH(2-) + oxaloacetate <-> NAD(+) + (S)-malate | intracellular | 1.1.1.299, 1.1.1.37, 1.1.1.38 | TRIADDRAFT_63987 | -
MNXR2899_i: (S)-3-Hydroxybutanoyl-CoA:NAD+ oxidoreductase | H(+) + NADH(2-) + acetoacetyl-CoA(4-) <-> (S)-3-hydroxybutanoyl-CoA(4-) + NAD(+) | intracellular | 1.1.1.157, 1.1.1.211, 1.1.1.35 | TRIADDRAFT_63801 | -
MNXR1863_i: (S)-3-Hydroxybutanoyl-CoA hydro-lyase | H2O + crotonoyl-CoA(4-) <-> (S)-3-hydroxybutanoyl-CoA(4-) | intracellular | 4.2.1.-, 4.2.1.116, 4.2.1.17, 4.2.1.55 | TRIADDRAFT_52223 or TRIADDRAFT_58079 or TRIADDRAFT_63801 | -
MNXR3644_i: 5-methyltetrahydrofolate:NAD+ oxidoreductase | H(+) + NADH(2-) + (6R)-5,10-methylenetetrahydrofolate <-> 5-methyltetrahydrofolate(2-) + NAD(+) | intracellular | 1.5.1.20 | TRIADDRAFT_26971 | -
MNXR30609_i: isocitrate hydro-lyase (cis-aconitate-forming) | H2O + cis-aconitate(3-) <-> isocitrate(3-) | intracellular | 4.2.1.3 | TRIADDRAFT_35443 or TRIADDRAFT_63287 | -
MNXR31729_i: Isocitrate:NADP+ oxidoreductase (decarboxylating) | CO(2) + 2-oxoglutarate + NADPH <-> NADP(+) + isocitrate(3-) | intracellular | 1.1.1.42 | TRIADDRAFT_23270 or TRIADDRAFT_35221 or TRIADDRAFT_54615 or TRIADDRAFT_63943 | -
MNXR8994_i: 3-oxopropanoate:NADP+ oxidoreductase (CoA-malonylating) | H(+) + malonyl-CoA(5-) + NADPH <-> CoA + 3-oxopropanoate + NADP(+) | intracellular | 1.2.1.-, 1.2.1.18, 1.2.1.75 | TRIADDRAFT_36962 | -
MNXR3642_i: 5,10-methylenetetrahydrofolate:NADP+ oxidoreductase | (6R)-5,10-methylenetetrahydrofolate + NADP(+) <-> (6R)-5,10-methenyltetrahydrofolate + NADPH | intracellular | 1.5.1.5 | TRIADDRAFT_49681 or TRIADDRAFT_50697 | -
MNXR3641_i: 5,10-Methenyltetrahydrofolate 5-hydrolase (decyclizing) | H2O + (6R)-5,10-methenyltetrahydrofolate <-> H(+) + 10-formyltetrahydrofolate(2-) | intracellular | 3.5.4.9, 6.3.4.3 | TRIADDRAFT_49681 or TRIADDRAFT_50697 | -
MNXR2319_i: Formate:tetrahydrofolate ligase (ADP-forming) | ATP + formate + (6S)-5,6,7,8-tetrahydrofolate <-> 10-formyltetrahydrofolate(2-) + ADP + phosphate | intracellular | 3.5.4.9, 6.3.4.3 | TRIADDRAFT_49681 or TRIADDRAFT_60868 or TRIADDRAFT_61620 | -
MNXR443_i: citrate hydro-lyase (cis-aconitate-forming) | H2O + cis-aconitate(3-) <-> citrate | intracellular | 4.2.1.3, 4.2.1.4 | TRIADDRAFT_35443 or TRIADDRAFT_63287 | -
MNXR389_i: acetyl-CoA:oxaloacetate C-acetyltransferase [(pro-S)-carboxymethyl-forming, ADP-phosphorylating] | CoA + citrate + ATP <-> acetyl-CoA(4-) + oxaloacetate + ADP + phosphate | intracellular | 2.3.3.8, 4.1.3.6 | TRIADDRAFT_22398 or TRIADDRAFT_54073 | -
MNXR453_i: Acetate:CoA ligase (AMP-forming) | diphosphate(3-) + AMP + acetyl-CoA(4-) <-> CoA + acetate + ATP | intracellular | 6.2.1.1 | TRIADDRAFT_27464 | -
MNXR341_i: Acetyl-CoA:acetyl-CoA C-acetyltransferase | CoA + acetoacetyl-CoA(4-) <-> 2 acetyl-CoA(4-) | intracellular | 2.3.1.16, 2.3.1.9 | TRIADDRAFT_60963 | -
MNXR358_i: Acetyl-CoA:carbon-dioxide ligase (ADP-forming) | H(+) + malonyl-CoA(5-) + ADP + phosphate <-> acetyl-CoA(4-) + ATP + bicarbonate | intracellular | 6.4.1.2 | TRIADDRAFT_22916 | -
MNXR4112_i: Pyruvate:carbon-dioxide ligase (ADP-forming) | pyruvate + ATP + bicarbonate <-> H(+) + oxaloacetate + ADP + phosphate | intracellular | 6.4.1.1 | TRIADDRAFT_30016 | -
MNXR4381_i: phosphate:oxaloacetate carboxy-lyase (adding phosphate;phosphoenolpyruvate-forming) | H(+) + oxaloacetate + phosphate <-> CO(2) + H2O + phosphoenolpyruvate | intracellular | 4.1.1.31 | TRIADDRAFT_49773 | -
MNXR56605_i: pyruvate:ferredoxin 2-oxidoreductase (CoA-acetylating) | H(+) + CO(2) + reduced ferredoxin + acetyl-CoA(4-) <-> CoA + oxidized ferredoxin + pyruvate | intracellular | 1.2.7.-, 1.2.7.1 | TRIADDRAFT_37016 or TRIADDRAFT_50632 or TRIADDRAFT_63944 or TRIADDRAFT_63947 | -
MNXR3972_i: 2-oxoglutarate:ferredoxin oxidoreductase (decarboxylating) | 2 H(+) + CO(2) + 2 reduced ferredoxin + succinyl-CoA(5-) <-> CoA + 2 oxidized ferredoxin + 2-oxoglutarate | intracellular | 1.2.7.3 | TRIADDRAFT_23841 or TRIADDRAFT_61268 or TRIADDRAFT_63944 | -
MNXR4414_i: ATP:pyruvate,water phosphotransferase | H2O + pyruvate + ATP <-> 2 H(+) + AMP + phosphoenolpyruvate + phosphate | intracellular | 2.7.9.2 | TRIADDRAFT_35480 | -
MNXR4384_i: Propanoyl-CoA:carbon-dioxide ligase (ADP-forming) | H(+) + (S)-methylmalonyl-CoA(5-) + ADP + phosphate <-> ATP + bicarbonate + propionyl-CoA(4-) | intracellular | 6.4.1.3 | TRIADDRAFT_49717 or TRIADDRAFT_52211 | -
MNXR3601_i: Methylmalonyl-CoA epimerase | (R)-methylmalonyl-CoA(5-) <-> (S)-methylmalonyl-CoA(5-) | intracellular | 5.1.99.1 | TRIADDRAFT_54362 | -
MNXR4458_i: 3-Hydroxypropionyl-CoA hydro-lyase | H2O + acryloyl-CoA(4-) <-> 3-hydroxypropanoyl-CoA(4-) | intracellular | 4.2.1.116, 4.2.1.17 | TRIADDRAFT_52223 or TRIADDRAFT_58079 or TRIADDRAFT_63801 | -